Organism: Pedobacter hartonius. Proteins placed by automatic annotation (unreviewed entries).

Sub-pathway: IMP from 5-formamido-1-(5-phospho-D-ribosyl)imidazole-4-carboxamide
Step 1 of 1: IMP cyclohydrolase (EC 3.5.4.10); phosphoribosylaminoimidazolecarboxamide formyltransferase (EC 2.1.2.3). Genes: purH (SAMN05443550_11165, A0A1H4GS80)
  IMP + H2O = 5-formamido-1-(5-phospho-D-ribosyl)imidazole-4-carboxamide [RHEA:18445]
  (6R)-10-formyltetrahydrofolate + 5-amino-1-(5-phospho-beta-D-ribosyl)imidazole-4-carboxamide = 5-formamido-1-(5-phospho-D-ribosyl)imidazole-4-carboxamide + (6S)-5,6,7,8-tetrahydrofolate [RHEA:22192]

Sub-pathway: N(1)-(5-phospho-D-ribosyl)glycinamide from 5-phospho-alpha-D-ribose 1-diphosphate
Step 2 of 2: phosphoribosylamine--glycine ligase (EC 6.3.4.13). Genes: purD (SAMN05443550_102321, A0A1H3ZCZ1)
  5-phospho-beta-D-ribosylamine + glycine + ATP = N(1)-(5-phospho-beta-D-ribosyl)glycinamide + ADP + phosphate + H(+) [RHEA:17453]

Sub-pathway: N(2)-formyl-N(1)-(5-phospho-D-ribosyl)glycinamide from N(1)-(5-phospho-D-ribosyl)glycinamide (10-formyl THF route)
Step 1 of 1: phosphoribosylglycinamide formyltransferase 1 (EC 2.1.2.2). Genes: purN (SAMN05443550_11166, A0A1H4GUB2)
  N(1)-(5-phospho-beta-D-ribosyl)glycinamide + (6R)-10-formyltetrahydrofolate = N(2)-formyl-N(1)-(5-phospho-beta-D-ribosyl)glycinamide + (6S)-5,6,7,8-tetrahydrofolate + H(+) [RHEA:15053]

Sub-pathway: 5-amino-1-(5-phospho-D-ribosyl)imidazole from N(2)-formyl-N(1)-(5-phospho-D-ribosyl)glycinamide
Step 1 of 2: phosphoribosylformylglycinamidine synthase (EC 6.3.5.3). Genes: purL (SAMN05443550_101123, A0A1H3W6U7)
  N(2)-formyl-N(1)-(5-phospho-beta-D-ribosyl)glycinamide + L-glutamine + ATP + H2O = 2-formamido-N(1)-(5-O-phospho-beta-D-ribosyl)acetamidine + L-glutamate + ADP + phosphate + H(+) [RHEA:17129]
Step 2 of 2: phosphoribosylformylglycinamidine cyclo-ligase (EC 6.3.3.1). Genes: SAMN05443550_10444 (A0A1H4CGJ6)
  2-formamido-N(1)-(5-O-phospho-beta-D-ribosyl)acetamidine + ATP = 5-amino-1-(5-phospho-beta-D-ribosyl)imidazole + ADP + phosphate + H(+) [RHEA:23032]

Sub-pathway: 5-amino-1-(5-phospho-D-ribosyl)imidazole-4-carboxylate from 5-amino-1-(5-phospho-D-ribosyl)imidazole (N5-CAIR route)
Step 1 of 2: 5-(carboxyamino)imidazole ribonucleotide synthase (EC 6.3.4.18). Genes: purK (SAMN05443550_112131, A0A1H4H0C6)
  5-amino-1-(5-phospho-beta-D-ribosyl)imidazole + hydrogencarbonate + ATP = 5-carboxyamino-1-(5-phospho-D-ribosyl)imidazole + ADP + phosphate + 2 H(+) [RHEA:19317]
Step 2 of 2: 5-(carboxyamino)imidazole ribonucleotide mutase (EC 5.4.99.18). Genes: purE (SAMN05443550_112132, A0A1H4H0K7)
  5-carboxyamino-1-(5-phospho-D-ribosyl)imidazole + H(+) = 5-amino-1-(5-phospho-D-ribosyl)imidazole-4-carboxylate [RHEA:13193]

Sub-pathway: 5-amino-1-(5-phospho-D-ribosyl)imidazole-4-carboxamide from 5-amino-1-(5-phospho-D-ribosyl)imidazole-4-carboxylate
Step 1 of 2: phosphoribosylaminoimidazolesuccinocarboxamide synthase (EC 6.3.2.6). Genes: purC (SAMN05443550_112167, A0A1H4H106)
  5-amino-1-(5-phospho-D-ribosyl)imidazole-4-carboxylate + L-aspartate + ATP = (2S)-2-[5-amino-1-(5-phospho-beta-D-ribosyl)imidazole-4-carboxamido]succinate + ADP + phosphate + 2 H(+) [RHEA:22628]
Step 2 of 2: adenylosuccinate lyase (EC 4.3.2.2). Genes: SAMN05443550_10461 (A0A1H4CII0)
  N(6)-(1,2-dicarboxyethyl)-AMP = fumarate + AMP [RHEA:16853]
  (2S)-2-[5-amino-1-(5-phospho-beta-D-ribosyl)imidazole-4-carboxamido]succinate = 5-amino-1-(5-phospho-beta-D-ribosyl)imidazole-4-carboxamide + fumarate [RHEA:23920]

Sub-pathway: formate from 10-formyl-5,6,7,8-tetrahydrofolate
Step 1 of 1: formyltetrahydrofolate deformylase (EC 3.5.1.10). Genes: purU (SAMN05443550_110125, A0A1H4GKG1)
  (6R)-10-formyltetrahydrofolate + H2O = (6S)-5,6,7,8-tetrahydrofolate + formate + H(+) [RHEA:19833]

Pathway: IMP biosynthesis via de novo pathway (purine metabolism) in Pedobacter hartonius.
